Glutathione metabolism in Sinorhizobium alkalisoli

Class: Sulfur metabolism. Proteins placed by automatic annotation (unreviewed entries).

Member: glutathione gamma-glutamate hydrolase (EC 3.4.19.13); gamma-glutamyltransferase (EC 2.3.2.2). Genes: A8M32_18715 (A0A1E3V981)
  glutathione + H2O = L-cysteinylglycine + L-glutamate [RHEA:28807]
  an N-terminal (5-L-glutamyl)-[peptide] + an alpha-amino acid = 5-L-glutamyl amino acid + an N-terminal L-alpha-aminoacyl-[peptide] [RHEA:23904]
  an S-substituted glutathione + H2O = an S-substituted L-cysteinylglycine + L-glutamate [RHEA:59468]
Member: glutathione gamma-glutamate hydrolase (EC 3.4.19.13); gamma-glutamyltransferase (EC 2.3.2.2). Genes: A8M32_24640 (A0A1E3V4W7)
  an S-substituted glutathione + H2O = an S-substituted L-cysteinylglycine + L-glutamate [RHEA:59468]
  glutathione + H2O = L-cysteinylglycine + L-glutamate [RHEA:28807]
  an N-terminal (5-L-glutamyl)-[peptide] + an alpha-amino acid = 5-L-glutamyl amino acid + an N-terminal L-alpha-aminoacyl-[peptide] [RHEA:23904]
